Peptidoglycan biosynthesis in Ostreibacterium oceani

Class: Cell wall biogenesis. Proteins placed by automatic annotation (unreviewed entries).

Member: D-alanine--D-alanine ligase (EC 6.3.2.4). Genes: ddl (GCU85_05970, A0A6N7EXF6)
  2 D-alanine + ATP = D-alanyl-D-alanine + ADP + phosphate + H(+) [RHEA:11224]
Member: UDP-N-acetylmuramate dehydrogenase (EC 1.3.1.98). Genes: murB (GCU85_05780, A0A6N7EXX4)
  UDP-N-acetyl-alpha-D-muramate + NADP(+) = UDP-N-acetyl-3-O-(1-carboxyvinyl)-alpha-D-glucosamine + NADPH + H(+) [RHEA:12248]
Member: UDP-N-acetylmuramoyl-L-alanine--D-glutamate ligase (EC 6.3.2.9). Genes: murD (GCU85_05950, A0A6N7EUN8)
  UDP-N-acetyl-alpha-D-muramoyl-L-alanine + D-glutamate + ATP = UDP-N-acetyl-alpha-D-muramoyl-L-alanyl-D-glutamate + ADP + phosphate + H(+) [RHEA:16429]
Member: UDP-N-acetylglucosamine 1-carboxyvinyltransferase (EC 2.5.1.7). Genes: murA (GCU85_08130, A0A6N7EYQ7)
  phosphoenolpyruvate + UDP-N-acetyl-alpha-D-glucosamine = UDP-N-acetyl-3-O-(1-carboxyvinyl)-alpha-D-glucosamine + phosphate [RHEA:18681]
Member: UDP-N-acetylmuramate--L-alanine ligase (EC 6.3.2.8). Genes: murC (GCU85_05965, A0A6N7ETY1)
  UDP-N-acetyl-alpha-D-muramate + L-alanine + ATP = UDP-N-acetyl-alpha-D-muramoyl-L-alanine + ADP + phosphate + H(+) [RHEA:23372]
Member: UDP-N-acetylmuramoyl-L-alanyl-D-glutamate--2,6-diaminopimelate ligase (EC 6.3.2.13). Genes: murE (GCU85_05935, A0A6N7F0F7)
  UDP-N-acetyl-alpha-D-muramoyl-L-alanyl-D-glutamate + meso-2,6-diaminopimelate + ATP = UDP-N-acetyl-alpha-D-muramoyl-L-alanyl-gamma-D-glutamyl-meso-2,6-diaminopimelate + ADP + phosphate + H(+) [RHEA:23676]
Member: peptidoglycan glycosyltransferase (EC 2.4.99.28). Genes: mrcB (GCU85_01770, A0A6N7ESI7), ftsW (GCU85_05955, A0A6N7EUY8), rodA (GCU85_06715, A0A6N7EY02)
  [GlcNAc-(1->4)-Mur2Ac(oyl-L-Ala-gamma-D-Glu-L-Lys-D-Ala-D-Ala)](n)-di-trans,octa-cis-undecaprenyl diphosphate + beta-D-GlcNAc-(1->4)-Mur2Ac(oyl-L-Ala-gamma-D-Glu-L-Lys-D-Ala-D-Ala)-di-trans,octa-cis-undecaprenyl diphosphate = [GlcNAc-(1->4)-Mur2Ac(oyl-L-Ala-gamma-D-Glu-L-Lys-D-Ala-D-Ala)](n+1)-di-trans,octa-cis-undecaprenyl diphosphate + di-trans,octa-cis-undecaprenyl diphosphate + H(+) [RHEA:23708]
Member: UDP-N-acetylmuramoyl-tripeptide--D-alanyl-D-alanine ligase (EC 6.3.2.10). Genes: murF (GCU85_05940, A0A6N7EY05)
  D-alanyl-D-alanine + UDP-N-acetyl-alpha-D-muramoyl-L-alanyl-gamma-D-glutamyl-meso-2,6-diaminopimelate + ATP = UDP-N-acetyl-alpha-D-muramoyl-L-alanyl-gamma-D-glutamyl-meso-2,6-diaminopimeloyl-D-alanyl-D-alanine + ADP + phosphate + H(+) [RHEA:28374]
Member: phospho-N-acetylmuramoyl-pentapeptide-transferase (EC 2.7.8.13). Genes: mraY (GCU85_05945, A0A6N7EXJ9)
  UDP-N-acetyl-alpha-D-muramoyl-L-alanyl-gamma-D-glutamyl-meso-2,6-diaminopimeloyl-D-alanyl-D-alanine + di-trans,octa-cis-undecaprenyl phosphate = di-trans,octa-cis-undecaprenyl diphospho-N-acetyl-alpha-D-muramoyl-L-alanyl-D-glutamyl-meso-2,6-diaminopimeloyl-D-alanyl-D-alanine + UMP [RHEA:28386]
Member: undecaprenyldiphospho-muramoylpentapeptide beta-N-acetylglucosaminyltransferase (EC 2.4.1.227). Genes: murG (GCU85_05960, A0A6N7EWI5)
  di-trans,octa-cis-undecaprenyl diphospho-N-acetyl-alpha-D-muramoyl-L-alanyl-D-glutamyl-meso-2,6-diaminopimeloyl-D-alanyl-D-alanine + UDP-N-acetyl-alpha-D-glucosamine = di-trans,octa-cis-undecaprenyl diphospho-[N-acetyl-alpha-D-glucosaminyl-(1->4)]-N-acetyl-alpha-D-muramoyl-L-alanyl-D-glutamyl-meso-2,6-diaminopimeloyl-D-alanyl-D-alanine + UDP + H(+) [RHEA:31227]
Other members. Genes: GCU85_01515 (A0A6N7ESD8), GCU85_02130 (A0A6N7EU80), murJ (GCU85_03055, A0A6N7EX56), ftsI (GCU85_05930, A0A6N7EYP2), GCU85_04185 (A0A6N7F245)
